Organism: Lupinus albus
Source: MapMan bin assignment (PLAZA 5.0)

Genes assigned to this bin (6):
Lalb_Chr04g0258551, Lalb_Chr04g0258561, Lalb_Chr06g0165521, Lalb_Chr16g0378681, Lalb_Chr17g0337091, Lalb_Chr21g0308431

MapMan bin: Multi-process regulation > phosphatidylinositol and inositol phosphate system > degradation > phosphoinositide 3-phosphatase (PTEN)
Identifier: 27.5.2.5
Parent bin: Multi-process regulation > phosphatidylinositol and inositol phosphate system > degradation
